Histidine metabolism - Liolophura japonica (common chiton)
KEGG pathway ljp00340
Organism: Liolophura japonica (common chiton) (Eukaryotes > Animals > other Protostomes > Mollusks)
Genes are placed on KEGG's reference pathway by orthology. The organism may not use every step.
Only part of this genome's gene assignments is listed here.
Class: Metabolism > Amino acid metabolism

[Histidine degradation, histidine => N-formiminoglutamate => glutamate (module M00045, complete in this genome)]
(1) L-Histidine => Urocanate. L-Histidine <=> Urocanate + Ammonia (R01168, EC 4.3.1.3). Catalysed by histidine ammonia-lyase: 135470453.
(2) Urocanate => 4-Imidazolone-5-propanoate. 4-Imidazolone-5-propanoate <=> Urocanate + H2O (R02914, EC 4.2.1.49). Catalysed by urocanate hydratase: 135470478.
(3) 4-Imidazolone-5-propanoate => N-Formimino-L-glutamate. 4-Imidazolone-5-propanoate + H2O <=> N-Formimino-L-glutamate (R02288, EC 3.5.2.7). Catalysed by imidazolonepropionase: 135471079.
(4) N-Formimino-L-glutamate => N-Formyl-L-glutamate. Reaction R02286.
(5) N-Formyl-L-glutamate => L-Glutamate. Reaction R00525.
- Alternative to steps 4-5: N-Formimino-L-glutamate <=> L-Glutamate. 5-Formiminotetrahydrofolate + L-Glutamate <=> Tetrahydrofolate + N-Formimino-L-glutamate (R02287, EC 2.1.2.5). Catalysed by glutamate formiminotransferase / formiminotetrahydrofolate cyclodeaminase: 135477694.

[Further reactions]
- Imidazole-4-acetaldehyde => Imidazole-4-acetate. Imidazole-4-acetaldehyde + NAD+ + H2O <=> Imidazole-4-acetate + NADH + H+ (R04065, EC 1.2.1.3). Catalysed by aldehyde dehydrogenase (NAD+): 135474056, 135479610, 135480252; aldehyde dehydrogenase family 9 member A1: 135477483; aldehyde dehydrogenase family 7 member A1: 135472234.
- Carnosine => L-Histidine. Carnosine + H2O <=> beta-Alanine + L-Histidine (R01166, EC 3.4.13.18). Catalysed by cytosolic nonspecific dipeptidase: 135467801.
- L-Histidine => Histamine. L-Histidine <=> Histamine + CO2 (R01167, EC 4.1.1.22). Catalysed by histidine decarboxylase: 135462592.
- Histamine => Imidazole-4-acetaldehyde. Histamine + Oxygen + H2O <=> Imidazole-4-acetaldehyde + Ammonia + Hydrogen peroxide (R02150, EC 1.4.3.22). Catalysed by diamine oxidase: 135473378, 135473671.
- N-Methylhistamine => Methylimidazole acetaldehyde. N-Methylhistamine + H2O + Oxygen <=> Methylimidazole acetaldehyde + Ammonia + Hydrogen peroxide (R04674, EC 1.4.3.22). Catalysed by diamine oxidase: 135473378, 135473671.
- Carnosine => beta-Alanyl-N(pi)-methyl-L-histidine. S-Adenosyl-L-methionine + Carnosine <=> S-Adenosyl-L-homocysteine + beta-Alanyl-N(pi)-methyl-L-histidine (R02144, EC 2.1.1.22). Catalysed by carnosine N-methyltransferase: 135462630.

[Modules complete in this genome]
- Histidine degradation, histidine => N-formiminoglutamate => glutamate (M00045)
